1-deoxy-D-xylulose 5-phosphate biosynthesis in Snodgrassella alvi

Class: Metabolic intermediate biosynthesis. Proteins placed by automatic annotation (unreviewed entries).

Sub-pathway: 1-deoxy-D-xylulose 5-phosphate from D-glyceraldehyde 3-phosphate and pyruvate
Step 1 of 1: 1-deoxy-D-xylulose-5-phosphate synthase (EC 2.2.1.7). Genes: dxs (BHC54_01760, A0A2N9X9H6)
  D-glyceraldehyde 3-phosphate + pyruvate + H(+) = 1-deoxy-D-xylulose 5-phosphate + CO2 [RHEA:12605]
